Pathway: Teichoic acid biosynthesis - Arsenophonus nasoniae
KEGG pathway ans00552
Organism: Arsenophonus nasoniae (Prokaryotes > Bacteria > Enterobacteria > Arsenophonus)
Derived from the reference map by orthology, which does not show that the pathway is active here.
Class: Metabolism > Glycan biosynthesis and metabolism

Teichoic acids (TAs) are a class of cell surface glycopolymers found in the cell wall of Gram-positive bacteria. They are anionic polymers consisting of glycerol phosphate (GroP) or ribitol phosphate (RboP) repeat units linked by phosphodiester bonds. There are two types of teichoic acids: wall teichoic acid (WTA), which is attached to peptidoglycan by a disaccharide linkage unit, and lipoteichoic acid (LTA), which is attached to the plasma membrane by the Glc-DAG anchor. The repat units of both WTA and LTA may further be modified by glycosyl residues and/or D-alanine esters, generating structural variations.

Reactions
  di-trans,poly-cis-Undecaprenyl diphosphate => di-trans,poly-cis-Undecaprenyl phosphate. di-trans,poly-cis-Undecaprenyl diphosphate + H2O <=> di-trans,poly-cis-Undecaprenyl phosphate + Orthophosphate (R05627, EC 3.6.1.27). Catalysed by undecaprenyl-diphosphatase: ybjG (ArsFIN_12600).
  UDP-N-acetyl-D-glucosamine + di-trans,poly-cis-Undecaprenyl phosphate => N-Acetyl-alpha-D-glucosaminyl-diphospho-ditrans,octacis-undecaprenol. UDP-N-acetyl-D-glucosamine + di-trans,poly-cis-Undecaprenyl phosphate <=> N-Acetyl-alpha-D-glucosaminyl-diphospho-ditrans,octacis-undecaprenol + UMP (R12859, EC 2.7.8.33). Catalysed by UDP-GlcNAc:undecaprenyl-phosphate/decaprenyl-phosphate GlcNAc-1-phosphate transferase: wecA (ArsFIN_02130).
  CDP-glycerol + 4-O-[(2R)-1-Glycerophospho]-N-acetyl-beta-D-mannosaminyl-(1->4)-N-acetyl-alpha-D-glucosaminyl-diphospho-ditrans,octacis-undecaprenol => PolyGroP-WTA. n CDP-glycerol + 4-O-[(2R)-1-Glycerophospho]-N-acetyl-beta-D-mannosaminyl-(1->4)-N-acetyl-alpha-D-glucosaminyl-diphospho-ditrans,octacis-undecaprenol <=> n CMP + PolyGroP-WTA (R12861, EC 2.7.8.12). Catalysed by CDP-glycerol glycerophosphotransferase: tagB (ArsFIN_07500).
